FMN biosynthesis in Phocaeicola massiliensis B84634 = Timone 84634 = DSM 17679 = JCM 13223

Class: Cofactor biosynthesis. Proteins placed by automatic annotation (unreviewed entries).

Sub-pathway: FMN from riboflavin (ATP route)
Step 1 of 1: riboflavin kinase (EC 2.7.1.26); FAD synthase (EC 2.7.7.2). Genes: HMPREF1534_02704 (U6RCJ9)
  riboflavin + ATP = FMN + ADP + H(+) [RHEA:14357]
  FMN + ATP + H(+) = FAD + diphosphate [RHEA:17237]
